Organism: Arabidopsis thaliana
Source: MapMan bin assignment (Mercator4 X4, Ensembl Plants 39)

Genes assigned to this bin (2):
- EIF3C (eukaryotic translation initiation factor 3C)
- TIF3C2 (eukaryotic translation initiation factor 3 subunit C2)

MapMan bin: Protein biosynthesis > translation initiation > pre-initiation complex (PIC) > eIF3 mRNA-to-PIC binding complex > eIF3c component
Identifier: 17.3.1.6.3
Parent bin: Protein biosynthesis > translation initiation > pre-initiation complex (PIC) > eIF3 mRNA-to-PIC binding complex
